Lipoprotein biosynthesis (diacylglyceryl transfer) in Bifidobacterium jacchi

Class: Protein modification. Proteins placed by automatic annotation (unreviewed entries).

Member: phosphatidylglycerol--prolipoprotein diacylglyceryl transferase (EC 2.5.1.145). Genes: lgt (EHS19_01350, A0A5N5RLX4)
  L-cysteinyl-[prolipoprotein] + a 1,2-diacyl-sn-glycero-3-phospho-(1'-sn-glycerol) = an S-1,2-diacyl-sn-glyceryl-L-cysteinyl-[prolipoprotein] + sn-glycerol 1-phosphate + H(+) [RHEA:56712]
